Organism: Glycine max
Source: PlantRegMap
Method: promoter scan with the factor's binding motif, no further support

Genes with the motif in their promoter (820):
Glyma.01G024700, Glyma.01G026100, Glyma.01G037000, Glyma.01G037100, Glyma.01G042300, Glyma.01G043200, Glyma.01G056900, Glyma.01G057700, Glyma.01G059100, Glyma.01G064200, Glyma.01G065200, Glyma.01G074200, Glyma.01G076000, Glyma.01G079400, Glyma.01G080200, Glyma.01G081500, Glyma.01G093300, Glyma.01G093500, Glyma.01G104100, Glyma.01G112400, Glyma.01G117100, Glyma.01G125300, Glyma.01G137300, Glyma.01G143600, Glyma.01G168100,
Glyma.01G188500, Glyma.01G192800, Glyma.01G195500, Glyma.01G195600, Glyma.01G203300, Glyma.01G207500, Glyma.01G207700, Glyma.01G210900, Glyma.01G215000, Glyma.01G220600, Glyma.01G222100, Glyma.01G222400, Glyma.01G223700, Glyma.01G233100, Glyma.02G008100, Glyma.02G013200, Glyma.02G022000, Glyma.02G028800, Glyma.02G028900, Glyma.02G032100, Glyma.02G033200, Glyma.02G040500, Glyma.02G043300, Glyma.02G047600, Glyma.02G055100,
Glyma.02G071700, Glyma.02G081800, Glyma.02G082300, Glyma.02G095100, Glyma.02G099200, Glyma.02G100600, Glyma.02G105700, Glyma.02G106200, Glyma.02G120200, Glyma.02G121600, Glyma.02G126900, Glyma.02G132300, Glyma.02G137000, Glyma.02G157700, Glyma.02G176500, Glyma.02G185800, Glyma.02G187600, Glyma.02G196300, Glyma.02G198500, Glyma.02G202400, Glyma.02G203200, Glyma.02G214100, Glyma.02G218000, Glyma.02G220200, Glyma.02G223600,
Glyma.02G224100, Glyma.02G231200, Glyma.02G233100, Glyma.02G233800, Glyma.02G236200, Glyma.02G237100, Glyma.02G242900, Glyma.02G248700, Glyma.02G257000, Glyma.02G266700, Glyma.02G268100, Glyma.02G268300, Glyma.02G269400, Glyma.02G274000, Glyma.02G282700, Glyma.02G283300, Glyma.02G294300, Glyma.02G296800, Glyma.02G303500, Glyma.02G303600, Glyma.03G002900, Glyma.03G005500, Glyma.03G012700, Glyma.03G016500, Glyma.03G019600,
Glyma.03G020700, Glyma.03G042000, Glyma.03G054600, Glyma.03G055700, Glyma.03G067300, Glyma.03G070000, Glyma.03G075100, Glyma.03G076300, Glyma.03G084400, Glyma.03G098100, Glyma.03G101000, Glyma.03G102500, Glyma.03G110700, Glyma.03G112400, Glyma.03G118400, Glyma.03G122000, Glyma.03G133500, Glyma.03G140200, Glyma.03G141400, Glyma.03G150500, Glyma.03G155300, Glyma.03G179300, Glyma.03G188700, Glyma.03G193900, Glyma.03G194900,
Glyma.03G199700, Glyma.03G214600, Glyma.03G217900, Glyma.03G222100, Glyma.03G222200, Glyma.03G224200, Glyma.03G232600, Glyma.03G247200, Glyma.04G003100, Glyma.04G013500, Glyma.04G013800, Glyma.04G029000, Glyma.04G031800, Glyma.04G047500, Glyma.04G051800, Glyma.04G077400, Glyma.04G091900, Glyma.04G098100, Glyma.04G100800, Glyma.04G127200, Glyma.04G129300, Glyma.04G143200, Glyma.04G150400, Glyma.04G153500, Glyma.04G158700,
Glyma.04G162700, Glyma.04G170700, Glyma.04G173000, Glyma.04G174600, Glyma.04G192300, Glyma.04G194000, Glyma.04G202700, Glyma.04G211000, Glyma.04G218400, Glyma.04G229600, Glyma.04G242000, Glyma.04G242600, Glyma.04G257400, Glyma.05G001300, Glyma.05G008500, Glyma.05G013700, Glyma.05G017100, Glyma.05G020900, Glyma.05G026900, Glyma.05G027300, Glyma.05G030400, Glyma.05G037300, Glyma.05G044400, Glyma.05G049500, Glyma.05G050100,
Glyma.05G050700, Glyma.05G061000, Glyma.05G064200, Glyma.05G064500, Glyma.05G075300, Glyma.05G079400, Glyma.05G088300, Glyma.05G088900, Glyma.05G093000, Glyma.05G104700, Glyma.05G106900, Glyma.05G120700, Glyma.05G155200, Glyma.05G159300, Glyma.05G162700, Glyma.05G164200, Glyma.05G165800, Glyma.05G171700, Glyma.05G172500, Glyma.05G185700, Glyma.05G187300, Glyma.05G197600, Glyma.05G209200, Glyma.05G211000, Glyma.05G220800,
Glyma.05G237700, Glyma.05G239400, Glyma.05G244600, Glyma.06G009400, Glyma.06G011600, Glyma.06G044300, Glyma.06G060300, Glyma.06G060400, Glyma.06G070300, Glyma.06G074800, Glyma.06G075600, Glyma.06G076400, Glyma.06G087700, Glyma.06G093700, Glyma.06G105600, Glyma.06G114300, Glyma.06G115900, Glyma.06G121500, Glyma.06G123300, Glyma.06G135100, Glyma.06G146000, Glyma.06G146600, Glyma.06G147700, Glyma.06G153800, Glyma.06G160800,
Glyma.06G163000, Glyma.06G163100, Glyma.06G164200, Glyma.06G169100, Glyma.06G176600, Glyma.06G180500, Glyma.06G204500, Glyma.06G205600, Glyma.06G209900, Glyma.06G228400, Glyma.06G230900, Glyma.06G231500, Glyma.06G236400, Glyma.06G245700, Glyma.06G253700, Glyma.06G255200, Glyma.06G270600, Glyma.06G287900, Glyma.06G289500, Glyma.06G303800, Glyma.06G306700, Glyma.06G311000, Glyma.06G317800, Glyma.07G006200, Glyma.07G062700,
Glyma.07G065900, Glyma.07G078900, Glyma.07G086400, Glyma.07G101800, Glyma.07G109800, Glyma.07G140500, Glyma.07G142900, Glyma.07G143300, Glyma.07G145900, Glyma.07G159100, Glyma.07G162000, Glyma.07G172200, Glyma.07G190900, Glyma.07G191900, Glyma.07G194700, Glyma.07G197400, Glyma.07G216500, Glyma.07G220400, Glyma.07G227800, Glyma.07G231100, Glyma.07G250500, Glyma.07G258500, Glyma.07G269300, Glyma.07G269400, Glyma.07G270800,
Glyma.08G006300, Glyma.08G014400, Glyma.08G016100, Glyma.08G018000, Glyma.08G021200, Glyma.08G026000, Glyma.08G029700, Glyma.08G029800, Glyma.08G032600, Glyma.08G036000, Glyma.08G040500, Glyma.08G040600, Glyma.08G056100, Glyma.08G070300, Glyma.08G070600, Glyma.08G072500, Glyma.08G078500, Glyma.08G083300, Glyma.08G114200, Glyma.08G114900, Glyma.08G118300, Glyma.08G118700, Glyma.08G120800, Glyma.08G128500, Glyma.08G137600,
Glyma.08G145600, Glyma.08G147500, Glyma.08G159000, Glyma.08G182000, Glyma.08G188100, Glyma.08G193900, Glyma.08G211000, Glyma.08G212000, Glyma.08G217400, Glyma.08G219200, Glyma.08G221800, Glyma.08G229900, Glyma.08G233700, Glyma.08G243200, Glyma.08G244000, Glyma.08G248300, Glyma.08G248600, Glyma.08G255300, Glyma.08G283400, Glyma.08G291700, Glyma.08G293100, Glyma.08G294300, Glyma.08G295800, Glyma.08G297300, Glyma.08G311200,
Glyma.08G313000, Glyma.08G318900, Glyma.08G324300, Glyma.08G325100, Glyma.08G330000, Glyma.08G330300, Glyma.08G332300, Glyma.08G346100, Glyma.08G355800, Glyma.08G367400, Glyma.09G000300, Glyma.09G002500, Glyma.09G003200, Glyma.09G010300, Glyma.09G035200, Glyma.09G037100, Glyma.09G041400, Glyma.09G048300, Glyma.09G056100, Glyma.09G056200, Glyma.09G056500, Glyma.09G057600, Glyma.09G084400, Glyma.09G087700, Glyma.09G105900,
Glyma.09G108000, Glyma.09G109700, Glyma.09G112300, Glyma.09G141400, Glyma.09G141800, Glyma.09G167800, Glyma.09G171400, Glyma.09G177300, Glyma.09G188100, Glyma.09G194300, Glyma.09G200400, Glyma.09G237100, Glyma.09G254100, Glyma.09G255000, Glyma.09G257300, Glyma.09G264500, Glyma.09G282000, Glyma.10G000400, Glyma.10G003900, Glyma.10G006100, Glyma.10G007000, Glyma.10G011500, Glyma.10G014800, Glyma.10G028400, Glyma.10G028700,
Glyma.10G031200, Glyma.10G034200, Glyma.10G035700, Glyma.10G036500, Glyma.10G039100, Glyma.10G048000, Glyma.10G052500, Glyma.10G066300, Glyma.10G068500, Glyma.10G071600, Glyma.10G080500, Glyma.10G083600, Glyma.10G085700, Glyma.10G089200, Glyma.10G096300, Glyma.10G096400, Glyma.10G097800, Glyma.10G100600, Glyma.10G101900, Glyma.10G104500, Glyma.10G106300, Glyma.10G135500, Glyma.10G136500, Glyma.10G137400, Glyma.10G142900,
Glyma.10G149500, Glyma.10G156300, Glyma.10G158100, Glyma.10G160900, Glyma.10G169800, Glyma.10G186300, Glyma.10G186800, Glyma.10G186900, Glyma.10G188000, Glyma.10G191200, Glyma.10G193200, Glyma.10G194100, Glyma.10G205200, Glyma.10G207500, Glyma.10G211600, Glyma.10G233100, Glyma.10G236100, Glyma.10G236600, Glyma.10G255900, Glyma.10G272000, Glyma.10G281800, Glyma.11G000100, Glyma.11G010200, Glyma.11G010300, Glyma.11G023200,
Glyma.11G039700, Glyma.11G046100, Glyma.11G046200, Glyma.11G054500, Glyma.11G055500, Glyma.11G060100, Glyma.11G092800, Glyma.11G104700, Glyma.11G106800, Glyma.11G109600, Glyma.11G113700, Glyma.11G118300, Glyma.11G124000, Glyma.11G124400, Glyma.11G125200, Glyma.11G130800, Glyma.11G151600, Glyma.11G158500, Glyma.11G159200, Glyma.11G169000, Glyma.11G183800, Glyma.11G185300, Glyma.11G203300, Glyma.11G205900, Glyma.11G206600,
Glyma.11G207900, Glyma.11G211000, Glyma.11G220800, Glyma.11G226200, Glyma.11G233400, Glyma.11G235000, Glyma.11G245200, Glyma.11G245600, Glyma.12G009600, Glyma.12G010700, Glyma.12G023600, Glyma.12G032600, Glyma.12G039600, Glyma.12G048500, Glyma.12G052400, Glyma.12G069000, Glyma.12G070400, Glyma.12G074500, Glyma.12G087300, Glyma.12G087600, Glyma.12G091700, Glyma.12G093500, Glyma.12G095400, Glyma.12G099900, Glyma.12G107300,
Glyma.12G132200, Glyma.12G134400, Glyma.12G141300, Glyma.12G150300, Glyma.12G156600, Glyma.12G167500, Glyma.12G170900, Glyma.12G183900, Glyma.12G185900, Glyma.12G192900, Glyma.12G203700, Glyma.12G205200, Glyma.12G224600, Glyma.12G233500, Glyma.12G234800, Glyma.12G235000, Glyma.13G005800, Glyma.13G006000, Glyma.13G030000, Glyma.13G030100, Glyma.13G036400, Glyma.13G042800, Glyma.13G047300, Glyma.13G049800, Glyma.13G057700,
Glyma.13G060400, Glyma.13G060500, Glyma.13G061400, Glyma.13G067300, Glyma.13G068400, Glyma.13G080700, Glyma.13G081100, Glyma.13G091900, Glyma.13G109800, Glyma.13G122700, Glyma.13G131300, Glyma.13G133600, Glyma.13G138200, Glyma.13G139700, Glyma.13G148000, Glyma.13G157000, Glyma.13G162900, Glyma.13G178800, Glyma.13G187000, Glyma.13G194800, Glyma.13G199400, Glyma.13G202500, Glyma.13G218200, Glyma.13G242100, Glyma.13G247300,
Glyma.13G250400, Glyma.13G257200, Glyma.13G260400, Glyma.13G274700, Glyma.13G318400, Glyma.13G318900, Glyma.13G320400, Glyma.13G325600, Glyma.13G328100, Glyma.13G330000, Glyma.13G341300, Glyma.13G341800, Glyma.13G346000, Glyma.13G351900, Glyma.13G361200, Glyma.13G365300, Glyma.13G365400, Glyma.14G001600, Glyma.14G002300, Glyma.14G013100, Glyma.14G031300, Glyma.14G031600, Glyma.14G047500, Glyma.14G059500, Glyma.14G074300,
Glyma.14G087200, Glyma.14G091400, Glyma.14G093700, Glyma.14G099000, Glyma.14G102000, Glyma.14G103400, Glyma.14G106800, Glyma.14G120100, Glyma.14G134500, Glyma.14G134700, Glyma.14G138700, Glyma.14G140800, Glyma.14G150600, Glyma.14G166000, Glyma.14G187600, Glyma.14G190300, Glyma.14G193300, Glyma.14G221600, Glyma.14G223700, Glyma.15G007800, Glyma.15G009600, Glyma.15G014400, Glyma.15G040600, Glyma.15G040700, Glyma.15G048500,
Glyma.15G061300, Glyma.15G063500, Glyma.15G066700, Glyma.15G070000, Glyma.15G071300, Glyma.15G072400, Glyma.15G075300, Glyma.15G077900, Glyma.15G084400, Glyma.15G090100, Glyma.15G119700, Glyma.15G119800, Glyma.15G119900, Glyma.15G124900, Glyma.15G129700, Glyma.15G138400, Glyma.15G140900, Glyma.15G141200, Glyma.15G150800, Glyma.15G154300, Glyma.15G154500, Glyma.15G155600, Glyma.15G156600, Glyma.15G161600, Glyma.15G162300,
Glyma.15G162500, Glyma.15G169600, Glyma.15G174100, Glyma.15G183700, Glyma.15G201400, Glyma.15G209300, Glyma.15G209800, Glyma.15G211300, Glyma.15G215500, Glyma.15G223100, Glyma.15G226900, Glyma.15G236500, Glyma.15G238600, Glyma.15G273100, Glyma.15G277300, Glyma.16G003400, Glyma.16G008800, Glyma.16G011200, Glyma.16G012700, Glyma.16G021700, Glyma.16G021900, Glyma.16G024000, Glyma.16G040000, Glyma.16G050900, Glyma.16G053800,
Glyma.16G069200, Glyma.16G070700, Glyma.16G076700, Glyma.16G081600, Glyma.16G086600, Glyma.16G089500, Glyma.16G109700, Glyma.16G113100, Glyma.16G116600, Glyma.16G118100, Glyma.16G124400, Glyma.16G133700, Glyma.16G136400, Glyma.16G141100, Glyma.16G146600, Glyma.16G152900, Glyma.16G154500, Glyma.16G175800, Glyma.16G196300, Glyma.16G201700, Glyma.17G006300, Glyma.17G006600, Glyma.17G024300, Glyma.17G030000, Glyma.17G032300,
Glyma.17G041100, Glyma.17G050900, Glyma.17G059100, Glyma.17G060600, Glyma.17G061900, Glyma.17G073800, Glyma.17G084200, Glyma.17G089700, Glyma.17G096100, Glyma.17G099200, Glyma.17G100000, Glyma.17G105100, Glyma.17G105300, Glyma.17G153000, Glyma.17G165300, Glyma.17G165500, Glyma.17G177400, Glyma.17G180600, Glyma.17G200300, Glyma.17G235900, Glyma.17G240700, Glyma.17G247000, Glyma.17G252700, Glyma.18G021400, Glyma.18G022000,
Glyma.18G023600, Glyma.18G027400, Glyma.18G027800, Glyma.18G044700, Glyma.18G047200, Glyma.18G050600, Glyma.18G058600, Glyma.18G081500, Glyma.18G084700, Glyma.18G094600, Glyma.18G094700, Glyma.18G098600, Glyma.18G099500, Glyma.18G107200, Glyma.18G113000, Glyma.18G113400, Glyma.18G116400, Glyma.18G117100, Glyma.18G122800, Glyma.18G126800, Glyma.18G130300, Glyma.18G131300, Glyma.18G131800, Glyma.18G137600, Glyma.18G141800,
Glyma.18G144300, Glyma.18G144800, Glyma.18G147500, Glyma.18G157300, Glyma.18G161000, Glyma.18G170700, Glyma.18G174200, Glyma.18G175400, Glyma.18G177000, Glyma.18G178300, Glyma.18G178500, Glyma.18G186100, Glyma.18G192300, Glyma.18G203000, Glyma.18G204500, Glyma.18G204600, Glyma.18G213600, Glyma.18G227500, Glyma.18G231800, Glyma.18G238100, Glyma.18G240500, Glyma.18G245300, Glyma.18G245700, Glyma.18G260300, Glyma.18G278200,
Glyma.18G280200, Glyma.18G284300, Glyma.18G286300, Glyma.18G287800, Glyma.18G297600, Glyma.18G299000, Glyma.19G004300, Glyma.19G009100, Glyma.19G009800, Glyma.19G012000, Glyma.19G015500, Glyma.19G015700, Glyma.19G023800, Glyma.19G025000, Glyma.19G026100, Glyma.19G028500, Glyma.19G029100, Glyma.19G030200, Glyma.19G030300, Glyma.19G037700, Glyma.19G049100, Glyma.19G067000, Glyma.19G075100, Glyma.19G080400, Glyma.19G090600,
Glyma.19G091800, Glyma.19G093800, Glyma.19G098800, Glyma.19G105500, Glyma.19G107900, Glyma.19G113600, Glyma.19G129700, Glyma.19G140100, Glyma.19G147800, Glyma.19G152000, Glyma.19G166800, Glyma.19G173100, Glyma.19G176100, Glyma.19G178400, Glyma.19G202900, Glyma.19G208800, Glyma.19G212100, Glyma.19G214300, Glyma.19G217200, Glyma.19G217700, Glyma.19G219300, Glyma.19G219400, Glyma.19G228800, Glyma.19G242300, Glyma.19G244800,
Glyma.19G254600, Glyma.20G001900, Glyma.20G007300, Glyma.20G020900, Glyma.20G021300, Glyma.20G029100, Glyma.20G035700, Glyma.20G047100, Glyma.20G048700, Glyma.20G051600, Glyma.20G058900, Glyma.20G060100, Glyma.20G064900, Glyma.20G072300, Glyma.20G076000, Glyma.20G079100, Glyma.20G083600, Glyma.20G085300, Glyma.20G093200, Glyma.20G115300, Glyma.20G125700, Glyma.20G138500, Glyma.20G141900, Glyma.20G142500, Glyma.20G150300,
Glyma.20G160200, Glyma.20G161500, Glyma.20G176000, Glyma.20G192400, Glyma.20G196000, Glyma.20G203300, Glyma.20G212000, Glyma.20G216000, Glyma.20G217800, Glyma.20G218200, Glyma.20G233000, Glyma.20G234500, Glyma.20G238500, Glyma.U002200, Glyma.U023300, Glyma.U026800, Glyma.U037700, Glyma.U040200, Glyma.U040900, Glyma.U041400

Regulon: Glyma.14G183800 targets
